Galactose metabolism in Slackia isoflavoniconvertens

Class: Carbohydrate metabolism. Proteins placed by automatic annotation (unreviewed entries).

Member: UDP-glucose 4-epimerase (EC 5.1.3.2). Genes: galE (DMP05_01620, A0A3N0IKF5)
  UDP-alpha-D-glucose = UDP-alpha-D-galactose [RHEA:22168]
